Predicted complex FUT8-GJB6
Organism: Homo sapiens
Complex Portal accession: CPX-18082

Components:
- GJB6 (Gap junction beta-6 protein, UniProt O95452)
- FUT8 (Alpha-(1,6)-fucosyltransferase, UniProt Q9BYC5)

hu.MAP: huMAP3_13154.1
Evidence: machine learning method evidence used in automatic assertion (ECO:0008004)